# Lactococcus formosensis MT-2

Carbohydrate-active enzymes of this genome, by CAZy family (locus or protein name [GenBank protein]).
Taxonomy ID: 1281486
Lineage: cellular organisms; Bacteria; Bacillati; Bacillota; Bacilli; Lactobacillales; Streptococcaceae; Lactococcus
Glycoside Hydrolases (GH) in 35 proteins; GlycosylTransferases (GT) in 27 proteins; Carbohydrate Esterases (CE) in 3 proteins; Auxiliary Activitys (AA) in 2 proteins; Carbohydrate-Binding Modules (CBM) in 6 proteins

GH1
  MT2_08620 (fragment) [BFZ33034.1]
  MT2_08630 (fragment) [BFZ33035.1]
  MT2_03090 [BFZ32481.1]
  MT2_16350 [BFZ33807.1]
  MT2_17230 [BFZ33895.1]
  MT2_08300 (fragment) [BFZ33002.1]
  MT2_10440 (fragment) [BFZ33216.1]
  MT2_03080 [BFZ32480.1]
  MT2_08310 (fragment) [BFZ33003.1]
  MT2_16360 [BFZ33808.1]
GH13
  MT2_12430 [BFZ33415.1]
  MT2_05060 [BFZ32678.1]
  MT2_11610 (TreC) [BFZ33333.1]
GH18
  MT2_10450 [BFZ33217.1]
GH18+CBM5
  MT2_09600 [BFZ33132.1]
GH20
  MT2_14510 (fragment) [BFZ33623.1]
  MT2_14810 [BFZ33653.1]
  MT2_14500 (fragment) [BFZ33622.1]
GH23
  MT2_15090 [BFZ33681.1]
GH25
  MT2_07130 [BFZ32885.1]
  MT2_01460 [BFZ32318.1]
GH38
  MT2_08280 (Mngb_1) [BFZ33000.1]
  MT2_10470 (Mngb_2) [BFZ33219.1]
GH65
  MT2_05070 [BFZ32679.1]
GH73
  MT2_16330 [BFZ33805.1]
  MT2_07150 [BFZ32887.1]
GH73+CBM50+CBM50
  MT2_03400 [BFZ32512.1]
GH125
  MT2_10460 [BFZ33218.1]
GH170
  MT2_05620 [BFZ32734.1]
  MT2_10940 [BFZ33266.1]
GHnc
  MT2_08920 (fragment) [BFZ33064.1]
  MT2_11550 (fragment) [BFZ33327.1]
GT2
  MT2_01270 [BFZ32299.1]
  MT2_19190 [BFZ34091.1]
  MT2_15430 [BFZ33715.1]
  MT2_10770 [BFZ33249.1]
  MT2_01420 [BFZ32314.1]
  MT2_15900 [BFZ33762.1]
  MT2_05280 [BFZ32700.1]
  MT2_01410 [BFZ32313.1]
  MT2_07760 [BFZ32948.1]
  MT2_01350 [BFZ32307.1]
GT2+GT4
  MT2_01320 [BFZ32304.1]
GT4
  MT2_01330 [BFZ32305.1]
  MT2_01260 [BFZ32298.1]
  MT2_18630 [BFZ34035.1]
  MT2_18620 [BFZ34034.1]
  MT2_01390 [BFZ32311.1]
GT5
  MT2_14210 (GlgA) [BFZ33593.1]
GT28
  MT2_04430 (MurG) [BFZ32615.1]
GT35
  MT2_14200 [BFZ33592.1]
GT51
  MT2_03420 [BFZ32514.1]
  MT2_03130 [BFZ32485.1]
  MT2_01570 [BFZ32329.1]
  MT2_02740 [BFZ32446.1]
GT119
  MT2_06280 [BFZ32800.1]
  MT2_03700 [BFZ32542.1]
GTnc
  MT2_01340 [BFZ32306.1]
CE4
  MT2_14850 (PdaC) [BFZ33657.1]
CE9
  MT2_14430 (Naga_2) [BFZ33615.1]
  MT2_06640 (Naga_1) [BFZ32836.1]
AA10
  MT2_09590 (fragment) [BFZ33131.1]
  MT2_09580 (fragment) [BFZ33130.1]
CBM34+GH13
  MT2_05050 [BFZ32677.1]
  MT2_14190 [BFZ33591.1]
CBM48+GH13
  MT2_18670 [BFZ34039.1]
CBM50
  MT2_12270 [BFZ33399.1]